Gut microbiome atlas model msp_0509: Starch and sucrose metabolism
Organism: Evtepia gabavorus (metagenomic species pangenome msp_0509)
12 reactions.
The model file names no subsystems; reactions are grouped by the subsystem or pathway that their identifiers have in BiGG, VMH, KEGG or MetaCyc, so a group may be only a fragment of its pathway.

reaction | equation | compartment | EC | gene rule | PMID
beta-D-Glucoside glucohydrolase | H2O + CELB -> 2 beta-D-Glucose | cytosol | 3.2.1.21 | - | -
1,4-beta-D-Glucan glucohydrolase | H2O + CELB -> 2 D-Glucose | cytosol | 3.2.1.74, 3.2.1.21 | - | -
Amylomaltase (maltotriose) | Maltose + Amylotriose <-> D-Glucose + Maltotetraose | cytosol | 2.4.1.25 | - | -
Amylomaltase (maltotetraose) | Maltose + Maltotetraose <-> D-Glucose + Maltopentaose | cytosol | 2.4.1.25 | - | -
Amylomaltase (maltopentaose) | Maltose + Maltopentaose <-> D-Glucose + Maltohexaose | cytosol | 2.4.1.25 | - | -
beta-D-Glucose 1-phosphate 1,6-phosphomutase | beta-D-Glucose 1-phosphate <-> beta-D-Glucose 6-phosphate | cytosol | 5.4.2.6 | - | -
1,4-alpha-D-Glucan:orthophosphate alpha-D-glucosyltransferase | Phosphate + H+ + Starch <-> Glucose-1-phosphate + Amylose | cytosol | 2.4.1.1 | - | -
ATP:alpha-D-glucose-1-phosphate adenyltransferase | ATP + Glucose-1-phosphate <-> PPi + ADPglucose | cytosol | 2.7.7.27 | - | -
Cyclomaltodextrin dextrin-hydrolase (decyclizing) | H2O + Cyclomaltodextrin -> Maltodextrin | cytosol | 3.2.1.54 | - | -
D-Glucoside glucohydrolase | H2O + D-Glucoside -> D-Glucose + ROH | cytosol | 3.2.1.21 | - | -
1,4-alpha-D-Glucan maltohydrolase | Starch -> 4 D-Glucose + Maltose | cytosol | 3.2.1.2 | - | -
alpha-D-Glucoside glucohydrolase | H2O + Maltose -> 2 D-Glucose | cytosol | 3.2.1.20 | - | -